Regulon: Sobic.009G178800 targets
Species: Sorghum bicolor
Database: PlantRegMap
Method: promoter motif matches that lie in conserved elements or pass the FunTFBS conservation filter

Targets with a functional binding site (FunTFBS) (38):
Sobic.001G041600, Sobic.001G079300, Sobic.001G104100, Sobic.001G195700, Sobic.001G320700, Sobic.001G431000, Sobic.001G435400, Sobic.001G481900, Sobic.002G056600, Sobic.002G380400, Sobic.003G026900, Sobic.003G098800, Sobic.003G258100, Sobic.003G276300, Sobic.003G276400, Sobic.003G367100, Sobic.004G044500, Sobic.004G191700, Sobic.004G300300, Sobic.004G351200, Sobic.004G352200, Sobic.004G352301, Sobic.005G064700, Sobic.005G074400, Sobic.006G062500,
Sobic.006G090400, Sobic.006G260500, Sobic.006G280400, Sobic.007G026700, Sobic.007G157600, Sobic.007G208300, Sobic.007G223500, Sobic.008G132600, Sobic.008G172700, Sobic.008G187500, Sobic.009G046200, Sobic.010G030600, Sobic.010G150100

Targets with a motif in a conserved element (181):
Sobic.001G017900, Sobic.001G056800, Sobic.001G088000, Sobic.001G093300, Sobic.001G128600, Sobic.001G133800, Sobic.001G179680, Sobic.001G193000, Sobic.001G194300, Sobic.001G205900, Sobic.001G286600, Sobic.001G294400, Sobic.001G313200, Sobic.001G347600, Sobic.001G382100, Sobic.001G388800, Sobic.001G393500, Sobic.001G405800, Sobic.001G408200, Sobic.001G415200, Sobic.001G421500, Sobic.001G428600, Sobic.001G452500, Sobic.001G454100, Sobic.001G481400,
Sobic.001G518200, Sobic.001G528300, Sobic.001G529400, Sobic.002G033900, Sobic.002G056900, Sobic.002G081300, Sobic.002G115500, Sobic.002G117500, Sobic.002G143700, Sobic.002G170100, Sobic.002G180000, Sobic.002G214400, Sobic.002G219400, Sobic.002G291700, Sobic.002G314300, Sobic.002G329900, Sobic.002G330000, Sobic.002G338000, Sobic.002G338100, Sobic.002G367900, Sobic.002G370500, Sobic.002G379866, Sobic.002G383700, Sobic.002G393950, Sobic.002G403000,
Sobic.003G004500, Sobic.003G021700, Sobic.003G049500, Sobic.003G054900, Sobic.003G095900, Sobic.003G105900, Sobic.003G106000, Sobic.003G157300, Sobic.003G185900, Sobic.003G225500, Sobic.003G249400, Sobic.003G269800, Sobic.003G277300, Sobic.003G289900, Sobic.003G297100, Sobic.003G310800, Sobic.003G330100, Sobic.003G341100, Sobic.003G353100, Sobic.003G353600, Sobic.003G354900, Sobic.003G374850, Sobic.003G398200, Sobic.003G426900, Sobic.003G435800,
Sobic.004G005000, Sobic.004G018500, Sobic.004G024600, Sobic.004G035100, Sobic.004G039500, Sobic.004G041500, Sobic.004G058000, Sobic.004G063100, Sobic.004G151300, Sobic.004G172700, Sobic.004G193350, Sobic.004G193400, Sobic.004G203600, Sobic.004G234200, Sobic.004G238500, Sobic.004G252900, Sobic.004G253900, Sobic.004G255600, Sobic.004G275000, Sobic.004G285700, Sobic.004G317100, Sobic.004G340500, Sobic.005G005100, Sobic.005G041450, Sobic.005G101400,
Sobic.005G121200, Sobic.005G166100, Sobic.005G166300, Sobic.005G167800, Sobic.005G198150, Sobic.005G231500, Sobic.006G002300, Sobic.006G029550, Sobic.006G029700, Sobic.006G034300, Sobic.006G047000, Sobic.006G051100, Sobic.006G058600, Sobic.006G063900, Sobic.006G067600, Sobic.006G095200, Sobic.006G107400, Sobic.006G108400, Sobic.006G115800, Sobic.006G116801, Sobic.006G129000, Sobic.006G133300, Sobic.006G140700, Sobic.006G166500, Sobic.006G173200,
Sobic.006G191800, Sobic.006G200000, Sobic.006G201300, Sobic.006G205900, Sobic.006G248000, Sobic.006G256100, Sobic.006G265800, Sobic.006G274700, Sobic.006G274800, Sobic.007G018900, Sobic.007G033800, Sobic.007G051700, Sobic.007G125600, Sobic.007G128500, Sobic.007G132900, Sobic.007G157500, Sobic.007G161500, Sobic.007G173700, Sobic.007G189800, Sobic.007G208600, Sobic.008G035900, Sobic.008G058100, Sobic.008G081500, Sobic.008G164700, Sobic.008G188800,
Sobic.009G025500, Sobic.009G032400, Sobic.009G034600, Sobic.009G046600, Sobic.009G054900, Sobic.009G070033, Sobic.009G120100, Sobic.009G130700, Sobic.009G130900, Sobic.009G134000, Sobic.009G165200, Sobic.009G201500, Sobic.009G201600, Sobic.009G207200, Sobic.009G207300, Sobic.009G219100, Sobic.009G222100, Sobic.009G229600, Sobic.009G229700, Sobic.009G237600, Sobic.010G123500, Sobic.010G158766, Sobic.010G194900, Sobic.010G218200, Sobic.010G222900,
Sobic.010G241000, Sobic.010G247600, Sobic.010G262466, Sobic.010G262500, Sobic.010G264200, Sobic.010G264450
